Sec pathway in Sphaerotilus sulfidivorans D-507

Genome GCF_008329925.1 (Betaproteobacteria); 8 of 9 orthologous groups present.

- SecA, Preprotein translocase subunit SecA (COG0653): EWH46_RS02365 (WP_149502490.1, 914 aa), EWH46_RS05195 (WP_149502983.1, 645 aa)
- SecB, Preprotein translocase subunit SecB (COG1952): EWH46_RS15200 (WP_175619130.1, 146 aa)
- SecE, Preprotein translocase subunit SecE (COG0690): EWH46_RS00870 (WP_149502221.1, 127 aa)
- SecG, Protein translocase subunit SecG (COG1314): EWH46_RS10890 (WP_149503929.1, 125 aa)
- SecY, Preprotein translocase subunit SecY (COG0201): EWH46_RS15490 (WP_037485064.1, 436 aa)
- Srp, Signal recognition particle GTPase Srp/Ffh (COG0541): EWH46_RS16700 (WP_149504859.1, 464 aa)
- FtsY, Signal recognition particle GTPase FtsY (COG0552): EWH46_RS02435 (WP_149502504.1, 367 aa)
- YidC, Membrane protein insertase Oxa1/YidC/SpoIIIJ (COG0706): EWH46_RS16115 (WP_149504768.1, 551 aa)
Not found in this genome: Oxa1 (COG1422)
